Pentose phosphate pathway in Schleiferilactobacillus shenzhenensis LY-73

Class: Carbohydrate degradation. Proteins placed by automatic annotation (unreviewed entries).

Sub-pathway: D-ribose 5-phosphate from D-ribulose 5-phosphate (non-oxidative stage)
Step 1 of 1: ribose-5-phosphate isomerase (EC 5.3.1.6). Genes: rpiA (L248_0826, U4TIA3)
  aldehydo-D-ribose 5-phosphate = D-ribulose 5-phosphate [RHEA:14657]

Sub-pathway: D-ribulose 5-phosphate from D-glucose 6-phosphate (oxidative stage)
Step 1 of 3: glucose-6-phosphate dehydrogenase (NADP(+)) (EC 1.1.1.49); glucose-6-phosphate dehydrogenase [NAD(P)(+)] (EC 1.1.1.363). Genes: zwf (L248_1733, U4TKT7)
  D-glucose 6-phosphate + NADP(+) = 6-phospho-D-glucono-1,5-lactone + NADPH + H(+) [RHEA:15841]
Step 3 of 3: phosphogluconate dehydrogenase (NADP(+)-dependent, decarboxylating) (EC 1.1.1.44). Genes: L248_2585 (U4TVT6)
  6-phospho-D-gluconate + NADP(+) = D-ribulose 5-phosphate + CO2 + NADPH [RHEA:10116]
